Pathway: O-Antigen repeat unit biosynthesis - Flavisolibacter ginsenosidimutans
KEGG pathway fgg00542
Organism: Flavisolibacter ginsenosidimutans (Prokaryotes > Bacteria > Bacteroidota > Flavisolibacter)
Projected from a reference pathway through KEGG orthologs, so not all of it need apply to this organism.
Class: Metabolism > Glycan biosynthesis and metabolism

[Genes]
* FSB75_18750: undecaprenyl/decaprenyl-phosphate alpha-N-acetylglucosaminyl 1-phosphate transferase [K02851; EC 2.7.8.33, 2.7.8.35]
